Coenzyme metabolism > iron-sulfur cluster assembly machinery > plastidial SUF system > assembly phase > SUF-SE sulfur transfer complex > cysteine desulfurase component NFS2
Oropetium thomaeum, MapMan bin assignment (PLAZA 5.0)

Identifier: 7.11.1.1.2.1
Parent bin: Coenzyme metabolism > iron-sulfur cluster assembly machinery > plastidial SUF system > assembly phase > SUF-SE sulfur transfer complex

Genes assigned to this bin (1):
- Ot_Chr2_g22125
